Pathway: Folate transport and metabolism - Candidatus Brocadia pituitae
KEGG pathway bpit04981
Organism: Candidatus Brocadia pituitae (Prokaryotes > Bacteria > Planctomycetota > Brocadia)
The steps and any description are KEGG's general ones. This genome's genes are matched to them by orthology.
Class: Organismal Systems > Digestive system

Genes
  BPIT_19700: conserved hypothetical protein [K00287; EC 1.5.1.3]
  BPIT_04470: serine hydroxymethyltransferase [K00600; EC 2.1.2.1]
